Pathway: Ribosome - Streptomyces huasconensis
KEGG pathway shk03010
Organism: Streptomyces huasconensis (Prokaryotes > Bacteria > Actinomycetota > Streptomyces)
Genes are placed on KEGG's reference pathway by orthology. The organism may not use every step.
Class: Genetic Information Processing > Translation

Genes
* rpsA (J2N69_08430): 30S ribosomal protein S1 [K02945]
* rpsB (J2N69_26915): 30S ribosomal protein S2 [K02967]
* rpsC (J2N69_22055): 30S ribosomal protein S3 [K02982]
* rpsD (J2N69_05545): 30S ribosomal protein S4 [K02986]
* rpsE (J2N69_22110): 30S ribosomal protein S5 [K02988]
* rpsF (J2N69_18440): 30S ribosomal protein S6 [K02990]
* rpsG (J2N69_21995): 30S ribosomal protein S7 [K02992]
* rpsH (J2N69_22095): 30S ribosomal protein S8 [K02994]
* rpsI (J2N69_22190): 30S ribosomal protein S9 [K02996]
* rpsJ (J2N69_22020): 30S ribosomal protein S10 [K02946]
* rpsK (J2N69_22155): 30S ribosomal protein S11 [K02948]
* rpsL (J2N69_21990): 30S ribosomal protein S12 [K02950]
* rpsM (J2N69_22150): 30S ribosomal protein S13 [K02952]
* rpsN (J2N69_20590): 30S ribosomal protein S14 [K02954]
* J2N69_22090: type Z 30S ribosomal protein S14 [K02954]
* rpsO (J2N69_27375): 30S ribosomal protein S15 [K02956]
* rpsP (J2N69_26830): 30S ribosomal protein S16 [K02959]
* rpsQ (J2N69_22070): 30S ribosomal protein S17 [K02961]
* rpsR (J2N69_18430): 30S ribosomal protein S18 [K02963]
* rpsR (J2N69_20615): 30S ribosomal protein S18 [K02963]
* rpsS (J2N69_22045): 30S ribosomal protein S19 [K02965]
* rpsT (J2N69_11645): 30S ribosomal protein S20 [K02968]
* rplA (J2N69_21945): 50S ribosomal protein L1 [K02863]
* rplB (J2N69_22040): 50S ribosomal protein L2 [K02886]
* rplC (J2N69_22025): 50S ribosomal protein L3 [K02906]
* rplD (J2N69_22030): 50S ribosomal protein L4 [K02926]
* rplE (J2N69_22085): 50S ribosomal protein L5 [K02931]
* rplF (J2N69_22100): 50S ribosomal protein L6 [K02933]
* rplL (J2N69_21965): 50S ribosomal protein L7/L12 [K02935]
* rplI (J2N69_18425): 50S ribosomal protein L9 [K02939]
* rplJ (J2N69_21960): 50S ribosomal protein L10 [K02864]
* rplK (J2N69_21940): 50S ribosomal protein L11 [K02867]
* rplM (J2N69_22185): 50S ribosomal protein L13 [K02871]
* rplN (J2N69_22075): 50S ribosomal protein L14 [K02874]
* rplO (J2N69_22120): 50S ribosomal protein L15 [K02876]
* rplP (J2N69_22060): 50S ribosomal protein L16 [K02878]
* rplQ (J2N69_22165): 50S ribosomal protein L17 [K02879]
* rplR (J2N69_22105): 50S ribosomal protein L18 [K02881]
* rplS (J2N69_26850): 50S ribosomal protein L19 [K02884]
* rplT (J2N69_06075): 50S ribosomal protein L20 [K02887]
* rplU (J2N69_11800): 50S ribosomal protein L21 [K02888]
* rplV (J2N69_22050): 50S ribosomal protein L22 [K02890]
* rplW (J2N69_22035): 50S ribosomal protein L23 [K02892]
* rplX (J2N69_22080): 50S ribosomal protein L24 [K02895]
* J2N69_14595: 50S ribosomal protein L25/general stress protein Ctc [K02897]
* rpmA (J2N69_11795): 50S ribosomal protein L27 [K02899]
* rpmB (J2N69_26680): 50S ribosomal protein L28 [K02902]
* rpmB (J2N69_20595): 50S ribosomal protein L28 [K02902]
* rpmC (J2N69_22065): 50S ribosomal protein L29 [K02904]
* rpmD (J2N69_22115): 50S ribosomal protein L30 [K02907]
* rpmE (J2N69_25410): 50S ribosomal protein L31 [K02909]
* J2N69_20605: type B 50S ribosomal protein L31 [K02909]
* rpmF (J2N69_26715): 50S ribosomal protein L32 [K02911]
* rpmF (J2N69_34995): 50S ribosomal protein L32 [K02911]
* rpmG (J2N69_20600): 50S ribosomal protein L33 [K02913]
* rpmG (J2N69_21880): 50S ribosomal protein L33 [K02913]
* rpmH (J2N69_18570): 50S ribosomal protein L34 [K02914]
* rpmI (J2N69_06080): 50S ribosomal protein L35 [K02916]
* rpmJ (J2N69_22145): 50S ribosomal protein L36 [K02919]
* J2N69_04935: 16S ribosomal RNA [K01977]
* J2N69_07290: 16S ribosomal RNA [K01977]
* J2N69_17420: 23S ribosomal RNA [K01980]
* J2N69_21005: 23S ribosomal RNA [K01980]
* J2N69_07285: 23S ribosomal RNA [K01980]
* J2N69_04930: 23S ribosomal RNA [K01980]
* J2N69_13970: 23S ribosomal RNA [K01980]
* rrf (J2N69_04925): 5S ribosomal RNA [K01985]
